Pentose and glucuronate interconversion in Actinopolymorpha rutila

Class: Carbohydrate metabolism. Proteins placed by automatic annotation (unreviewed entries).

Member: mannonate dehydratase (EC 4.2.1.8). Genes: F4554_002137 (A0A852ZIT8), F4554_005114 (A0A852ZUV1)
  D-mannonate = 2-dehydro-3-deoxy-D-gluconate + H2O [RHEA:20097]
Member: glucuronate isomerase (EC 5.3.1.12). Genes: uxaC (F4554_002899, A0A852ZB18)
  aldehydo-D-galacturonate = keto-D-tagaturonate [RHEA:27702]
  D-glucuronate = D-fructuronate [RHEA:13049]
